2591848.3 (emmamglass/ProbioticsAndWomensHealth): Phenylalanine metabolism
Organism: Tsukamurella sputi
29 reactions and 71 genes.
The model file names no subsystems; reactions are grouped by the subsystem or pathway that their identifiers have in BiGG, VMH, KEGG or MetaCyc, so a group may be only a fragment of its pathway.
Identifiers like nga:Ngar_c32780 are KEGG genes, often of other species, which seem to stand in for this genome's matching genes.

reaction | equation | compartment | EC | gene rule | PMID
2-hydroxy-6-ketononotrienedioate hydrolase | 2-Hydroxy-6-ketononatrienedioate + H2O → Fumarate + Oxopent-4-enoate + H+ | cytosol | 3.7.1.-, 3.7.1.14 | nga:Ngar_c32780 or kal:KALB_3347 or niw:Nisw_08475 or scu:SCE1572_28500 or age:AA314_05449 or pdx:Psed_0214 | -
2-oxopent-4-enoate hydratase | Oxopent-4-enoate + H2O ⇌ 4-Hydroxy-2-oxovalerate | cytosol | 4.2.1.80 | ebw:BWG_0239 or tsm:ASU32_21605 or nfr:ERS450000_00751 | -
4-Hydroxy-2-Oxopentanoate Pyruvate-Lyase (Acetaldehyde-Forming) | Pyruvate + Acetaldehyde ⇌ 4-Hydroxy-2-oxovalerate | cytosol | 4.1.3.39 | tsm:ASU32_21615 or roa:Pd630_LPD12053 | -
2-Hydroxy-6-Oxonona-2,4-Diene-1,9-Dioate Succinylhydrolase | 2-Hydroxy-6-oxonona-2,4-diene-1,9-dioate + H2O → Succinate + H+ + Oxopent-4-enoate | cytosol | 3.7.1.-, 3.7.1.14 | nga:Ngar_c32780 or kal:KALB_3347 or niw:Nisw_08475 or scu:SCE1572_28500 or age:AA314_05449 or pdx:Psed_0214 | -
N-Benzoylglycine amidohydrolase | Hippurate + H2O ⇌ Glycine + Benzoate | cytosol | 3.5.1.32 | hhf:E2K99_17135 or cid:P73_4094 or amon:H9L24_05750 | -
Phenylalanine Transaminase | L-Glutamate + Phenylpyruvate ⇌ 2-Oxoglutarate + L-Phenylalanine | cytosol | 2.6.1.1, 2.6.1.5, 2.6.1.57 | tsm:ASU32_10965 or tsm:ASU32_22990 or mch:Mchl_2805 | -
L-Phenylalanine:Oxygen Oxidoreductase (Decarboxylating) | O2 + L-Phenylalanine → H2O + CO2 + 2-Phenylacetamide | cytosol | 1.11.1.21, 1.11.1.7, 1.13.12.9 | tsm:ASU32_12275 | -
2-phenylacetamide amidohydrolase | 2-Phenylacetamide + H2O + H+ ⇌ NH3 + PACT | cytosol | 3.5.1.4 | tsm:ASU32_15885 or tsm:ASU32_03705 or vei:Veis_0353 or lagg:B0E33_10030 or tsm:ASU32_02920 or sesp:BN6_53820 | -
Phenylacetate-Coa Ligase | PACT + ATP + CoA → Phenylacetyl-CoA + PPi + AMP + 2 H+ | cytosol | 6.2.1.30 | dalk:DSCA_28400 or dba:Dbac_1405 or dwd:DSCW_47150 or dov:DSCO28_35770 | -
R09840 | H2O + Phenylacetyl-CoA → 2-phenylacetate + CoA + H+ | cytosol | 3.1.2.- | tsm:ASU32_18000 or hht:F506_11950 | -
phenylacetyl-CoA:quinone oxidoreductase | 2 Chinone + H2O + Phenylacetyl-CoA ⇌ Phenylglyoxylyl-CoA + 2 Quinol | cytosol | 1.17.5.1 | eba:ebA5392 | -
phenylglyoxylyl-CoA hydrolase | H2O + Phenylglyoxylyl-CoA → Benzoylformate + CoA + H+ | cytosol | 3.1.2.25 | eba:ebA5392 | -
Phenylglyoxylate:Nad+ Oxidoreductase (Coa Benzoylating) | NAD + CoA + Benzoylformate ⇌ Benzoyl-CoA + NADH + CO2 | cytosol | 1.2.1.58 | tmz:Tmz1t_2962 | -
Phenylacetyl-Coa:Oxygen Oxidoreductase (1,2-Epoxidizing) | NADPH + O2 + H+ + Phenylacetyl-CoA → 2-(1,2-Epoxy-1,2-dihydrophenyl)acetyl-CoA + H2O + NADP | cytosol | 1.14.13.149 | npn:JI59_20045 or pseq:AD006_12810 or pch:EY04_25445 or aeb:C6I20_03080 | -
trans-Cinnamate,NADH:oxygen oxidoreductase (2,3-hydroxylating) | (E)-Cinnamate + NADH + O2 + H+ → cis-3-(3-Carboxyethenyl)-3,5-cyclohexadiene-1,2-diol + NAD | cytosol | 1.14.12.19 | miz:BAB75_00160 or tsm:ASU32_06215 or tsm:ASU32_15340 | -
2,3-Dehydroadipyl-Coa Hydratase | (3S)-3-Hydroxyadipyl-CoA ⇌ 5-Carboxy-2-pentenoyl-CoA + H2O | cytosol | 4.2.1.17 | tsm:ASU32_22320 or tsm:ASU32_05370 or dex:HWD60_13890 or tsm:ASU32_21730 or tsm:ASU32_01915 or tsm:ASU32_21805 or mgo:AFA91_12495 or tsm:ASU32_04610 or tsm:ASU32_23720 or tsm:ASU32_15795 or tsm:ASU32_21860 or tsm:ASU32_23730 or nfa:NFA_42890 | -
3-oxo-5,6-dehydrosuberyl-CoA thiolase | (5Z)-7-carboxy-3-oxohept-5-enoyl-CoA + CoA ⇌ Acetyl-CoA + 5-Carboxy-2-pentenoyl-CoA | cytosol | 2.3.1.16 | tab:CIG75_18120 or gav:C5O27_07030 or psuu:Psuf_001480 or bbm:BN115_3937 or aalg:AREALGSMS7_02917 | -
Acetaldehyde Dehydrogenase (Acetylating) | NAD + CoA + Acetaldehyde ⇌ NADH + Acetyl-CoA + H+ | cytosol | 1.2.1.10 | tsm:ASU32_21620 or nfa:NFA_33190 | -
Succinyl-CoA:acetyl-CoA C-acyltransferase | Acetyl-CoA + Succinyl-CoA ⇌ 3-Oxoadipyl-CoA + CoA | cytosol | 2.3.1.-, 2.3.1.16, 2.3.1.174 | tsm:ASU32_23230 or src:M271_13065 | -
3-Hydroxyadipyl-Coa Dehydrogenase | NAD + (3S)-3-Hydroxyadipyl-CoA ⇌ NADH + H+ + 3-Oxoadipyl-CoA | cytosol | 1.1.1.157, 1.1.1.35 | tsm:ASU32_01915 or tsm:ASU32_23720 or tpr:Tpau_0719 or tsm:ASU32_20930 | -
Aminephen-Rxn.P | Phenethylamine + H2O + O2 → alpha-Tolualdehyde + NH3 + H2O2 | cytosol | 1.4.3.21, 1.4.3.4, 1.4.3.6 | tsm:ASU32_00825 or myv:G155_02700 or lse:F1C12_10840 | -
Phenylethylalcohol:NAD+ oxidoreductase | NADH + H+ + alpha-Tolualdehyde ⇌ 2-phenylethanol + NAD | cytosol | 1.1.1.1, 1.1.1.90 | tsm:ASU32_12925 | -
Caffeoyl-CoA O-methyltransferase | Caffeoyl-CoA + S-Adenosyl-L-methionine ⇌ Feruloyl-CoA + S-Adenosyl-homocysteine + H+ | cytosol | 2.1.1.104 | spun:BFF78_01950 | -
Phenylpyruvate Dioxygenase | O2 + Phenylpyruvate → 2-Hydroxyphenylacetate + CO2 | cytosol | 1.13.11.27 | tsm:ASU32_22490 | -
Phenylpropanoate:NAD+ delta2-oxidoreductase | NADH + H+ + (E)-Cinnamate ⇌ Phenylpropanoate + NAD | cytosol | 1.3.1.31 | cdrk:B9W14_03570 | -
3-phenylpropanoate,NADH:oxygen oxidoreductase (2,3-hydroxylating) | Phenylpropanoate + NADH + O2 + H+ → cis-3-(3-carboxyethyl)-3,5-cyclohexadiene-1,2-diol + NAD | cytosol | 1.14.12.19 | miz:BAB75_00160 or tsm:ASU32_06215 or tsm:ASU32_15340 | -
2-(1,2-Epoxy-1,2-Dihydrophenyl)Acetyl-Coa Isomerase | 2-Oxepin-2(3H)-ylideneacetyl-CoA → 2-(1,2-Epoxy-1,2-dihydrophenyl)acetyl-CoA | cytosol | 5.3.3.18 | tab:CIG75_18120 or gav:C5O27_07030 or psuu:Psuf_001480 or bbm:BN115_3937 or aalg:AREALGSMS7_02917 | -
3-(3-Hydroxyphenyl)Propanoate,Nadh:Oxygen Oxidoreductase (2-Hydroxylating) | Dihydro-3-coumaric acid + NADH + O2 + H+ → 2,3-Dihydroxyphenylpropanoate + H2O + NAD | cytosol | 1.14.13.127 | cuh:BJN34_26025 | -
(2E)-3-(3-Hydroxyphenyl)Prop-2-Enoate,Nadh:Oxygen Oxidoreductase (2-Hydroxylating) | 3-Coumaric acid + NADH + O2 + H+ → 2,3-dihydroxicinnamic acid + H2O + NAD | cytosol | 1.14.13.127 | cuh:BJN34_26025 | -

Genes: nga:Ngar_c32780, kal:KALB_3347, niw:Nisw_08475, scu:SCE1572_28500, age:AA314_05449, pdx:Psed_0214, dalk:DSCA_28400, dba:Dbac_1405, dwd:DSCW_47150, dov:DSCO28_35770, hhf:E2K99_17135, cid:P73_4094, amon:H9L24_05750, tsm:ASU32_10965, tsm:ASU32_22990, mch:Mchl_2805, tsm:ASU32_18000, hht:F506_11950, miz:BAB75_00160, tsm:ASU32_06215, tsm:ASU32_15340, tsm:ASU32_22320, tsm:ASU32_05370, dex:HWD60_13890, tsm:ASU32_21730, tsm:ASU32_01915, tsm:ASU32_21805, mgo:AFA91_12495, tsm:ASU32_04610, tsm:ASU32_23720, tsm:ASU32_15795, tsm:ASU32_21860, tsm:ASU32_23730, nfa:NFA_42890, tsm:ASU32_15885, tsm:ASU32_03705, vei:Veis_0353, lagg:B0E33_10030, tsm:ASU32_02920, sesp:BN6_53820, eba:ebA5392, tsm:ASU32_00825, myv:G155_02700, lse:F1C12_10840, spun:BFF78_01950, tsm:ASU32_21620, nfa:NFA_33190, npn:JI59_20045, pseq:AD006_12810, pch:EY04_25445, aeb:C6I20_03080, tsm:ASU32_22490, tpr:Tpau_0719, tsm:ASU32_20930, cdrk:B9W14_03570, tsm:ASU32_12925, ebw:BWG_0239, tsm:ASU32_21605, nfr:ERS450000_00751, tab:CIG75_18120, gav:C5O27_07030, psuu:Psuf_001480, bbm:BN115_3937, aalg:AREALGSMS7_02917, tmz:Tmz1t_2962, tsm:ASU32_21615, roa:Pd630_LPD12053, tsm:ASU32_12275, tsm:ASU32_23230, src:M271_13065, cuh:BJN34_26025